NAD(+) biosynthesis in Chlorobium phaeobacteroides DSM 266

Class: Cofactor biosynthesis. Proteins placed by automatic annotation (unreviewed entries).

Sub-pathway: iminoaspartate from L-aspartate (oxidase route)
Step 1 of 1: L-aspartate oxidase (EC 1.4.3.16). Genes: Cpha266_0811 (A1BEN5)
  L-aspartate + O2 = iminosuccinate + H2O2 [RHEA:25876]

Sub-pathway: nicotinate D-ribonucleotide from quinolinate
Step 1 of 1: nicotinate-nucleotide diphosphorylase (carboxylating) (EC 2.4.2.19). Genes: Cpha266_2293 (A1BIQ8)
  nicotinate beta-D-ribonucleotide + CO2 + diphosphate = quinolinate + 5-phospho-alpha-D-ribose 1-diphosphate + 2 H(+) [RHEA:12733]
